CTP biosynthesis via de novo pathway in Halalkaliarchaeum desulfuricum

Class: Pyrimidine metabolism. Proteins placed by automatic annotation (unreviewed entries).

Sub-pathway: UDP from UMP (UMPK route)
Step 1 of 1: UMP kinase (EC 2.7.4.22). Genes: pyrH (AArcSl_3102, A0A343TNN7)
  UMP + ATP = UDP + ADP [RHEA:24400]

Sub-pathway: CTP from UDP
Step 2 of 2: CTP synthase (glutamine hydrolyzing) (EC 6.3.4.2). Genes: pyrG (AArcSl_0049, A0A343TF35)
  UTP + L-glutamine + ATP + H2O = CTP + L-glutamate + ADP + phosphate + 2 H(+) [RHEA:26426]
  UTP + NH4(+) + ATP = CTP + ADP + phosphate + 2 H(+) [RHEA:16597]
  L-glutamine + H2O = L-glutamate + NH4(+) [RHEA:15889]
